Type IV secretion system in Oligella urethralis FDAARGOS 329

Genome GCF_002984485.1 (Betaproteobacteria); 8 of 18 orthologous groups present.

- VirB1, Type IV secretion system lytic transglycosylase VirB1 (COG6031): CEQ07_RS03745 (WP_225792252.1, 277 aa)
- VirB3, Type IV secretion system core protein VirB3 (COG3702): CEQ07_RS03800 (WP_105885160.1, 120 aa)
- VirB4, Type IV secretion system ATPase VirB4 (COG3451): CEQ07_RS03805 (WP_105885161.1, 807 aa)
- VirB6, Type IV secretion/DNA transfer system core protein VirB6, VirB6//TrbL family (COG3704): CEQ07_RS03755 (WP_105885152.1, 325 aa)
- VirB8, Type IV secretion/DNA transfer system core protein VirB8 (COG3736): CEQ07_RS03770 (WP_105885155.1, 241 aa)
- VirB9, Type IV secretion/DNA transfer system protein VirB9/TraO/TrbG/CagX (COG3504): CEQ07_RS03775 (WP_105885156.1, 275 aa)
- VirB10, Type IV secretion/DNA transfer system protein VirB10/TraF (COG2948): CEQ07_RS03780 (WP_105885157.1, 391 aa)
- VirD4, Type IV secretion/DNA transfer system ATPase VirD4/TraG/TraD (COG3505): CEQ07_RS03820 (WP_192574356.1, 637 aa)
Not found in this genome: VirB2 (COG3838), VirB5 (COG6032), VirB7 (COG6033), VirB11 (COG0630), VirD2 (COG3843), VirJ (COG3946), TraF (COG4959), TrbD (COG5268), TrbF (COG3701), TrbL (COG3846)
